Propanoate degradation in Cryobacterium mannosilyticum

Class: Organic acid metabolism. Proteins placed by automatic annotation (unreviewed entries).

Member: aconitate hydratase (EC 4.2.1.3). Genes: E3O32_12360 (A0A4R8W7K6)
  citrate = D-threo-isocitrate [RHEA:10336]
Member: methylisocitrate lyase (EC 4.1.3.30). Genes: prpB (E3O32_12100, A0A4R8W881)
  (2S,3R)-3-hydroxybutane-1,2,3-tricarboxylate = pyruvate + succinate [RHEA:16809]
Member: 3-isopropylmalate dehydratase (EC 4.2.1.33). Genes: leuC (E3O32_00405, A0A4R8WJU2)
  (2R,3S)-3-isopropylmalate = (2S)-2-isopropylmalate [RHEA:32287]
